One subsystem of 1032071.3 (emmamglass/PATHGENN), a genome-scale metabolic model of Arcobacter thermotolerans D2610: 34 reactions.
The model file names no subsystems; reactions are grouped by the subsystem or pathway that their identifiers have in BiGG, VMH, KEGG or MetaCyc, so a group may be only a fragment of its pathway.

- Glycerophosphoglycerol [extracellular] <-> Glycerophosphoglycerol [cytosol]. glycerophoglycerol transport via diffusion (extracellular to periplasm), no gene assigned.
- H+ [extracellular] + Nitrite [extracellular] + 3 mql7 [extracellular] <-> 3 Menaquinone 7 [cytosol] + 2 H2O [cytosol] + NH3 [cytosol]. Nitrite Reductase (EC 1.7.2.2), no gene assigned.
- 2 Co3+ [extracellular] + mql7 [extracellular] <-> 2 H+ [cytosol] + 2 Co2+ [cytosol] + Menaquinone 7 [cytosol]. Co(III) Reductase: S. oneidensis, no gene assigned.
- Co2+ [extracellular] <-> Co2+ [cytosol]. cobalt (Co+2) transport via diffusion (extracellular to periplasm), no gene assigned.
- Phosphate [extracellular] <-> ATP [cytosol] + ADP [cytosol] + Phosphate [cytosol]. ADP:ATP exchange, no gene assigned.
- K+ [extracellular] + 2 H+ [extracellular] <-> 2 H+ [cytosol] + K+ [cytosol]. electrogenic potassium:proton antiport, no gene assigned.
- Mn2+ [extracellular] + H+ [extracellular] <-> Mn2+ [cytosol] + H+ [cytosol]. manganese transport in via proton symport (EC 2.A.55.-.-), no gene assigned.
- Dethiobiotin [extracellular] <-> Dethiobiotin [cytosol]. Transport of dethiobiotin, mitochondrial, no gene assigned.
- Ca2+ [extracellular] + H+ [extracellular] <-> Ca2+ [cytosol] + H+ [cytosol]. calcium transport in/out via proton antiporter (EC 2.A.19.-.-), no gene assigned.
- 3 ADP [cytosol] + 3 Phosphate [extracellular] + 14 H+ [extracellular] <-> 3 H2O [cytosol] + 3 ATP [cytosol] + 11 H+ [cytosol]. Light_rxn_2, no gene assigned.
- 2 L-Histidine [extracellular] + 2 H+ [extracellular] <-> 2 H+ [cytosol] + 2 L-Histidine [cytosol]. Cotransport of L-histidine and H+, no gene assigned.
- TPP [extracellular] <-> TPP [cytosol]. Mitochondrial thiamine pyrophosphate carrier 1, no gene assigned.
- H2O [extracellular] <-> H2O [cytosol]. Trans-Rxnbwi-115401.Ce.Maizeexp.Oh_Oh, no gene assigned.
- 2 H+ [extracellular] + Mg [extracellular] <-> 2 H+ [cytosol] + Mg [cytosol]. magnesium (Mg+2) transport in/out via proton antiport (periplasm), no gene assigned.
- H+ [extracellular] <-> GDP [cytosol] + GTP [cytosol] + H+ [cytosol]. GTP/GDP translocase, mitochondrial (electroneutral), no gene assigned.
- L-Isoleucine [extracellular] <-> L-Isoleucine [cytosol]. L-isoleucine transport via diffusion (extracellular to periplasm), no gene assigned.
- 2 L-Phenylalanine [extracellular] + 2 H+ [extracellular] <-> 2 L-Phenylalanine [cytosol] + 2 H+ [cytosol]. Cotransport of L-phenylalanine and H+, no gene assigned.
- 2 Glycine [extracellular] + 2 H+ [extracellular] <-> 2 Glycine [cytosol] + 2 H+ [cytosol]. Cotransport of L-glycine and H+, no gene assigned.
- H+ [extracellular] + L-Threonine [extracellular] <-> H+ [cytosol] + L-Threonine [cytosol]. Trans-Rxnbwi-115637.Ce.Maizeexp.Thr_Thr, no gene assigned.
- L-Glutamate [extracellular] + L-Proline [extracellular] <-> L-Glutamate [cytosol] + L-Proline [cytosol]. -, no gene assigned.
- L-Glutamate [extracellular] + L-Aspartate [extracellular] <-> L-Glutamate [cytosol] + L-Aspartate [cytosol]. aspartate-glutamate peroxisomal shuttle, no gene assigned.
- 2 L-Methionine [extracellular] + 2 H+ [extracellular] <-> 2 L-Methionine [cytosol] + 2 H+ [cytosol]. Cotransport of L-methionine and H+, no gene assigned.
- L-Arginine [extracellular] + L-Glutamine [extracellular] <-> L-Arginine [cytosol] + L-Glutamine [cytosol]. sodium independent glutamine/arginine exchange, no gene assigned.
- 2 L-Serine [extracellular] + 2 H+ [extracellular] <-> 2 L-Serine [cytosol] + 2 H+ [cytosol]. Cotransport of L-serine and H+, no gene assigned.
- 2 Cl- [extracellular] + H+ [extracellular] <-> H+ [cytosol] + 2 Cl- [cytosol]. Chloride/Proton Antiport, no gene assigned.
- 2 H+ [extracellular] + 2 L-Leucine [extracellular] <-> 2 H+ [cytosol] + 2 L-Leucine [cytosol]. Cotransport of L-leucine and H+, no gene assigned.
- 2 L-Alanine [extracellular] + 2 H+ [extracellular] <-> 2 L-Alanine [cytosol] + 2 H+ [cytosol]. Cotransport of L-alanine and H+, no gene assigned.
- 2 H+ [extracellular] + 2 L-Cysteine [extracellular] <-> 2 H+ [cytosol] + 2 L-Cysteine [cytosol]. Cotransport of L-cysteine and H+, no gene assigned.
- D-Glucose [extracellular] + Phosphoenolpyruvate [cytosol] -> Pyruvate [cytosol] + D-glucose-6-phosphate [cytosol]. D-Glucose Transport Via Pep:Pyr Pts, no gene assigned.
- L-Valine [extracellular] <-> L-Valine [cytosol]. Trans-Rxnbwi-115362.Ce.Maizeexp.Val_Val, no gene assigned.
- L-Asparagine [extracellular] <-> L-Asparagine [cytosol]. Trans-Rxnbwi-115362.Ce.Maizeexp.Asn_Asn, no gene assigned.
- L-Lysine [extracellular] + H+ [extracellular] <-> L-Lysine [cytosol] + H+ [cytosol]. L-Lysine Transport Out Via Proton Antiport Reversible, no gene assigned.
- L-Tryptophan [extracellular] + H+ [extracellular] <-> L-Tryptophan [cytosol] + H+ [cytosol]. Trans-Rxnbwi-115637.Ce.Maizeexp.Trp_Trp (EC 2.A.3.1.-), no gene assigned.
- L-Tyrosine [extracellular] + H+ [extracellular] <-> H+ [cytosol] + L-Tyrosine [cytosol]. Trans-Rxnbwi-115637.Ce.Maizeexp.Tyr_Tyr (EC 2.A.3.1.-), no gene assigned.

Subsystem: Transport